Sulfate assimilation in Histoplasma capsulatum G186AR

Class: Sulfur metabolism. Proteins placed by automatic annotation (unreviewed entries).

Member: sulfate adenylyltransferase (EC 2.7.7.4); adenylyl-sulfate kinase (EC 2.7.1.25). Genes: MET3 (HCBG_07682, C0NYK0)
  sulfate + ATP + H(+) = adenosine 5'-phosphosulfate + diphosphate [RHEA:18133]
  adenosine 5'-phosphosulfate + ATP = 3'-phosphoadenylyl sulfate + ADP + H(+) [RHEA:24152]
